Organism: Desulfitobacterium dichloroeliminans LMG P-21439. Proteins placed by automatic annotation (unreviewed entries).

Sub-pathway: (S)-tetrahydrodipicolinate from L-aspartate
Step 1 of 4: aspartate kinase (EC 2.7.2.4). Genes: Desdi_2562 (L0FAL1)
  L-aspartate + ATP = 4-phospho-L-aspartate + ADP [RHEA:23776]
Step 2 of 4: aspartate-semialdehyde dehydrogenase (EC 1.2.1.11). Genes: asd (Desdi_2563, L0F826)
  L-aspartate 4-semialdehyde + phosphate + NADP(+) = 4-phospho-L-aspartate + NADPH + H(+) [RHEA:24284]
Step 3 of 4: 4-hydroxy-tetrahydrodipicolinate synthase (EC 4.3.3.7). Genes: dapA (Desdi_2561, L0F9U6)
  L-aspartate 4-semialdehyde + pyruvate = (2S,4S)-4-hydroxy-2,3,4,5-tetrahydrodipicolinate + H2O + H(+) [RHEA:34171]
Step 4 of 4: 4-hydroxy-tetrahydrodipicolinate reductase (EC 1.17.1.8). Genes: dapB (Desdi_2566, L0F9V1)
  (S)-2,3,4,5-tetrahydrodipicolinate + NADP(+) + H2O = (2S,4S)-4-hydroxy-2,3,4,5-tetrahydrodipicolinate + NADPH + H(+) [RHEA:35331]
  (S)-2,3,4,5-tetrahydrodipicolinate + NAD(+) + H2O = (2S,4S)-4-hydroxy-2,3,4,5-tetrahydrodipicolinate + NADH + H(+) [RHEA:35323]

Sub-pathway: DL-2,6-diaminopimelate from (S)-tetrahydrodipicolinate
Step 1 of 1: diaminopimelate dehydrogenase (EC 1.4.1.16). Genes: Desdi_0152 (L0F3F9)
  meso-2,6-diaminopimelate + NADP(+) + H2O = (S)-2-amino-6-oxoheptanedioate + NH4(+) + NADPH + H(+) [RHEA:13561]

Sub-pathway: LL-2,6-diaminopimelate from (S)-tetrahydrodipicolinate (aminotransferase route)
Step 1 of 1: LL-diaminopimelate aminotransferase (EC 2.6.1.83). Genes: dapL (Desdi_3300, L0FA53)
  (2S,6S)-2,6-diaminopimelate + 2-oxoglutarate = (S)-2,3,4,5-tetrahydrodipicolinate + L-glutamate + H2O + H(+) [RHEA:23988]

Sub-pathway: DL-2,6-diaminopimelate from LL-2,6-diaminopimelate
Step 1 of 1: diaminopimelate epimerase (EC 5.1.1.7). Genes: dapF (Desdi_2755, L0F8L9)
  (2S,6S)-2,6-diaminopimelate = meso-2,6-diaminopimelate [RHEA:15393]

Sub-pathway: L-lysine from DL-2,6-diaminopimelate
Step 1 of 1: diaminopimelate decarboxylase (EC 4.1.1.20). Genes: lysA (Desdi_3477, L0FD35)
  meso-2,6-diaminopimelate + H(+) = L-lysine + CO2 [RHEA:15101]

Pathway: L-lysine biosynthesis via DAP pathway (amino-acid biosynthesis) in Desulfitobacterium dichloroeliminans LMG P-21439.
